# Nicotinate and nicotinamide metabolism - Candidatus Andeanibacterium colombiense
KEGG pathway acob00760
Organism: Candidatus Andeanibacterium colombiense (Prokaryotes > Bacteria > Alphaproteobacteria > Andeanibacterium)
The steps and any description are KEGG's general ones. This genome's genes are matched to them by orthology.
Class: Metabolism > Metabolism of cofactors and vitamins

NAD biosynthesis, aspartate => quinolinate => NAD (module M00115, complete in this genome)
Step 1: L-Aspartate => Iminoaspartate. L-Aspartate + Oxygen <=> Iminoaspartate + Hydrogen peroxide (R00481, EC 1.4.3.16). Catalysed by L-aspartate oxidase: nadB (P0Y56_09525).
Step 2: Iminoaspartate => Quinolinate. Quinolinate + 2 H2O + Orthophosphate <=> Iminoaspartate + Glycerone phosphate (R04292, EC 2.5.1.72). Catalysed by quinolinate synthase: nadA (P0Y56_07530).
Step 3: Quinolinate => Nicotinate D-ribonucleotide. Nicotinate D-ribonucleotide + Diphosphate + CO2 <=> Quinolinate + 5-Phospho-alpha-D-ribose 1-diphosphate (R03348, EC 2.4.2.19). Catalysed by nicotinate-nucleotide pyrophosphorylase (carboxylating): nadC (P0Y56_10350).
Step 4: Nicotinate D-ribonucleotide <=> Deamino-NAD+. ATP + Nicotinate D-ribonucleotide <=> Diphosphate + Deamino-NAD+ (R03005, EC 2.7.7.18). Catalysed by nicotinate-nucleotide adenylyltransferase: P0Y56_10865.
Step 5: Deamino-NAD+ => NAD+. ATP + Deamino-NAD+ + Ammonia <=> AMP + Diphosphate + NAD+ (R00189, EC 6.3.1.5). Catalysed by NAD+ synthase: P0Y56_11825.

Further reactions
Nicotinate => 6-Hydroxynicotinate. Nicotinate + H2O + 2 Ferricytochrome <=> 6-Hydroxynicotinate + 2 Ferrocytochrome + 2 H+ (R09473, EC 1.17.2.1). Catalysed by nicotinate dehydrogenase subunit A: P0Y56_07565.
Maleic acid <=> Fumarate (R01087, EC 5.2.1.1). Catalysed by maleate isomerase: P0Y56_06275.
Succinate semialdehyde => Succinate. Succinate semialdehyde + NAD+ + H2O <=> Succinate + NADH + H+ (R00713, EC 1.2.1.16). Catalysed by succinate-semialdehyde dehydrogenase / glutarate-semialdehyde dehydrogenase: P0Y56_05675, P0Y56_08285, P0Y56_14830.
Succinate semialdehyde => Succinate. Succinate semialdehyde + NADP+ + H2O <=> Succinate + NADPH + H+ (R00714, EC 1.2.1.16, 1.2.1.79). Catalysed by succinate-semialdehyde dehydrogenase / glutarate-semialdehyde dehydrogenase: P0Y56_05675, P0Y56_08285, P0Y56_14830.
Nicotinate D-ribonucleotide => Nicotinate D-ribonucleoside. Nicotinate D-ribonucleotide + H2O <=> Nicotinate D-ribonucleoside + Orthophosphate (R03346, EC 3.1.3.5). Catalysed by 5'-nucleotidase: P0Y56_09310; 5'/3'-nucleotidase: surE (P0Y56_13655).
Deamino-NAD+ => Nicotinate D-ribonucleotide. Deamino-NAD+ + H2O <=> AMP + Nicotinate D-ribonucleotide (R03004, EC 3.6.1.22, 3.6.1.9). Catalysed by NAD+ diphosphatase: nudC (P0Y56_04220); nucleoside triphosphate diphosphatase: mazG (P0Y56_01545).
NAD+ => Nicotinamide D-ribonucleotide. NAD+ + H2O <=> AMP + Nicotinamide D-ribonucleotide (R00103, EC 3.6.1.22, 3.6.1.9). Catalysed by NAD+ diphosphatase: nudC; nucleoside triphosphate diphosphatase: mazG.
Nicotinamide D-ribonucleotide <=> NAD+. ATP + Nicotinamide D-ribonucleotide <=> Diphosphate + NAD+ (R00137, EC 2.7.7.18). Catalysed by nicotinate-nucleotide adenylyltransferase: P0Y56_10865.
NAD+ => NADP+. ATP + NAD+ <=> ADP + NADP+ (R00104, EC 2.7.1.23). Catalysed by NAD+ kinase: P0Y56_00800.
NAD+ => Nicotinamide. NAD+ + Histone N6-acetyl-L-lysine + H2O <=> Nicotinamide + Histone-L-lysine + O-Acetyl-ADP-ribose + H+ (R10633, EC 2.3.1.286). Catalysed by NAD-dependent protein deacetylase/lipoamidase: P0Y56_08270.
NAD+ => Nicotinamide. NAD+ + Protein N6-acetyl-L-lysine + H2O <=> Nicotinamide + Protein lysine + O-Acetyl-ADP-ribose + H+ (R10634, EC 2.3.1.286). Catalysed by NAD-dependent protein deacetylase/lipoamidase: P0Y56_08270.
NAD+ <=> NADP+. NADPH + NAD+ + H+ <=> NADP+ + NADH + H+ (R13176, EC 7.1.1.1). Catalysed by proton-translocating NAD(P)+ transhydrogenase subunit alpha: P0Y56_04845, P0Y56_04860; proton-translocating NAD(P)+ transhydrogenase subunit beta: P0Y56_04840.
Nicotinamide D-ribonucleotide => Nicotinate D-ribonucleotide. Nicotinamide D-ribonucleotide + H2O <=> Nicotinate D-ribonucleotide + Ammonia (R02322, EC 3.5.1.42). Catalysed by nicotinamide-nucleotide amidase: P0Y56_01495.
Nicotinamide D-ribonucleotide => Nicotinamide-beta-riboside. Nicotinamide D-ribonucleotide + H2O <=> Nicotinamide-beta-riboside + Orthophosphate (R02323, EC 3.1.3.5). Catalysed by 5'-nucleotidase: P0Y56_09310; 5'/3'-nucleotidase: surE.

Modules complete in this genome
NAD biosynthesis, aspartate => quinolinate => NAD (M00115)
